Organism: Acer truncatum
Source: MapMan bin assignment (PLAZA 5.0)

Importomer system (15):
Atru.chr1.3416 Atru.chr10.1658 Atru.chr10.621 Atru.chr11.2035 Atru.chr2.1001 Atru.chr2.1389 Atru.chr2.3913 Atru.chr4.1339 Atru.chr5.1235 Atru.chr6.3149 Atru.chr6.3488 Atru.chr7.1858 Atru.chr7.2144 Atru.chr8.691 Atru.chr9.2475

PEX19 insertion system (3):
Atru.chr5.381_Atru.chr5.382, Atru.chr9.1312, Atru.chr9.949

MapMan bin: Protein translocation > peroxisome
Identifier: 23.4
Parent bin: Protein translocation
Child terms with annotated genes: Protein translocation > peroxisome > importomer translocation system (15); Protein translocation > peroxisome > PEX19 insertion system (3)
